CTP biosynthesis via de novo pathway in Pseudomonas wadenswilerensis

Class: Pyrimidine metabolism. Proteins placed by automatic annotation (unreviewed entries).

Sub-pathway: UDP from UMP (UMPK route)
Step 1 of 1: UMP kinase (EC 2.7.4.22). Genes: pyrH (CCOS864_04366, A0A380T5Y9)
  UMP + ATP = UDP + ADP [RHEA:24400]

Sub-pathway: CTP from UDP
Step 2 of 2: CTP synthase (glutamine hydrolyzing) (EC 6.3.4.2). Genes: pyrG (CCOS864_04350, A0A380T5L7)
  UTP + L-glutamine + ATP + H2O = CTP + L-glutamate + ADP + phosphate + 2 H(+) [RHEA:26426]
  L-glutamine + H2O = L-glutamate + NH4(+) [RHEA:15889]
  UTP + NH4(+) + ATP = CTP + ADP + phosphate + 2 H(+) [RHEA:16597]
